MapMan bin: Coenzyme metabolism > chlorophyll metabolism > chlorophyll biosynthesis > magnesium-chelatase complex > component CHLH
Species: Carpinus fangiana
Database: MapMan bin assignment (PLAZA 5.0)
Identifier: 7.13.1.1.2
Parent bin: Coenzyme metabolism > chlorophyll metabolism > chlorophyll biosynthesis > magnesium-chelatase complex

Genes assigned to this bin (1):
- Cfa016819
